A KEGG organism pathway
Organism: Acidianus brierleyi (Prokaryotes > Archaea > Thermoproteota > Acidianus)
The steps and any description are KEGG's general ones. This genome's genes are matched to them by orthology.
Only part of this genome's gene assignments is listed here.

## Genes
tfe (DFR85_07355): transcription initiation factor TFIIE subunit alpha [K03136]
DFR85_09765: DEAD/DEAH box helicase [K10844; EC 5.6.2.3]

This pathway is Basal transcription factors - Acidianus brierleyi.
KEGG pathway abri03022
Class: Genetic Information Processing > Transcription
